Glutathione biosynthesis in Solemya pervernicosa gill symbiont

Class: Sulfur metabolism. Proteins placed by automatic annotation (unreviewed entries).

Sub-pathway: glutathione from L-cysteine and L-glutamate
Step 1 of 2: glutamate--cysteine ligase (EC 6.3.2.2). Genes: gshA (BOW53_07925, A0A1T2L5M3)
  L-cysteine + L-glutamate + ATP = gamma-L-glutamyl-L-cysteine + ADP + phosphate + H(+) [RHEA:13285]
Step 2 of 2: glutathione synthase (EC 6.3.2.3). Genes: gshB (BOW53_01785, A0A1T2LA04)
  gamma-L-glutamyl-L-cysteine + glycine + ATP = glutathione + ADP + phosphate + H(+) [RHEA:13557]
